# Multi-process regulation > Programmed Cell Death (PCD) system > BON-interacting PCD co-suppressor (BAP)

Organism: Pisum sativum
Source: MapMan bin assignment (PLAZA 5.0)

Genes assigned to this bin (7):
Psat4g152600 Psat3g112560 Psat4g201480 Psat4g201520 Psat0s2294g0040 Psat4g201600 Psat4g152560

Identifier: 27.2.6
Parent bin: Multi-process regulation > Programmed Cell Death (PCD) system
